Organism: Punica granatum
Source: MapMan bin assignment (PLAZA 5.0)

Genes assigned to this bin (1):
- PGR102G0103

MapMan bin: Photosynthesis > photophosphorylation > cytochrome b6/f complex > assembly > assembly factor (HCF164)
Identifier: 1.1.2.9.5
Parent bin: Photosynthesis > photophosphorylation > cytochrome b6/f complex > assembly
